Organism: Erythrobacter litoralis HTCC2594. Proteins placed by automatic annotation (unreviewed entries).

Sub-pathway: sirohydrochlorin from precorrin-2
Step 1 of 1: precorrin-2 dehydrogenase (EC 1.3.1.76). Genes: ELI_02020 (Q2NCU5)
  precorrin-2 + NAD(+) = sirohydrochlorin + NADH + 2 H(+) [RHEA:15613]

Not placed at a step:
Other members. Genes: ELI_01890 (Q2NCX1)

Pathway: siroheme biosynthesis (porphyrin-containing compound metabolism) in Erythrobacter litoralis HTCC2594.
